Organism: Effusibacillus dendaii. Proteins placed by automatic annotation (unreviewed entries).

Member: UDP-N-acetylglucosamine diphosphorylase (EC 2.7.7.23); glucosamine-1-phosphate N-acetyltransferase (EC 2.3.1.157). Genes: glmU (skT53_23980, A0A7I8DB53)
  N-acetyl-alpha-D-glucosamine 1-phosphate + UTP + H(+) = UDP-N-acetyl-alpha-D-glucosamine + diphosphate [RHEA:13509]
  alpha-D-glucosamine 1-phosphate + acetyl-CoA = N-acetyl-alpha-D-glucosamine 1-phosphate + CoA + H(+) [RHEA:13725]

Pathway: LPS lipid A biosynthesis (bacterial outer membrane biogenesis) in Effusibacillus dendaii.
